# ITGA9
Organism: Bos taurus

Ligands in cell-cell communication lists:
1. ADAM12: listed by ConnectomeDB2025; inferred from the human pair; PMID 10944520
2. ADAM15: listed by ConnectomeDB2025; inferred from the human pair; PMID 10944520
3. ADAM2 (Disintegrin and metalloproteinase domain-containing protein 2): listed by ConnectomeDB2025; inferred from the human pair; PMID 21060781
4. F13A1 (Coagulation factor XIII A chain (Fragment)): listed by ConnectomeDB2025; inferred from the human pair; PMID 10816592
5. FN1 (Fibronectin): listed by ConnectomeDB2025; inferred from the human pair; PMID 11839764
6. L1CAM: listed by ConnectomeDB2025; inferred from the human pair; PMID 10871287
7. PLAUR (Urokinase plasminogen activator surface receptor): listed by ConnectomeDB2025; inferred from the human pair; PMID 11053440
8. PLG (Plasminogen): listed by ConnectomeDB2025; inferred from the human pair; PMID 15247268
9. SPP1 (Osteopontin): listed by ConnectomeDB2025; inferred from the human pair; PMID 10593924, 16005200, 19417209
10. SVEP1: listed by ConnectomeDB2025; inferred from the human pair; PMID 35802072
11. TGM2 (Protein-glutamine gamma-glutamyltransferase 2): listed by ConnectomeDB2025; inferred from the human pair; PMID 10816592
12. TNC: listed by ConnectomeDB2025; inferred from the human pair; PMID 29259017
13. VCAM1: listed by ConnectomeDB2025; inferred from the human pair; PMID 10209034
14. VEGFA (Vascular endothelial growth factor A): listed by ConnectomeDB2025; inferred from the human pair; PMID 17363377
15. VEGFC: listed by ConnectomeDB2025; inferred from the human pair; PMID 15590642
16. VEGFD: listed by ConnectomeDB2025; inferred from the human pair; PMID 15590642
17. VWF (von Willebrand factor (Fragment)): listed by ConnectomeDB2025; inferred from the human pair; PMID 10816592